Pathway: Galactose metabolism - Phytobacter diazotrophicus
KEGG pathway pdz00052
Organism: Phytobacter diazotrophicus (Prokaryotes > Bacteria > Enterobacteria > Phytobacter)
Derived from the reference map by orthology, which does not show that the pathway is active here.
Class: Metabolism > Carbohydrate metabolism

Galactose degradation, Leloir pathway, galactose => alpha-D-glucose-1P (module M00632, complete in this genome)
1) D-Galactose <=> alpha-D-Galactose (R10619, EC 5.1.3.3). Catalysed by aldose 1-epimerase: galM (HHA33_20000).
2) alpha-D-Galactose => alpha-D-Galactose 1-phosphate. ATP + alpha-D-Galactose <=> ADP + alpha-D-Galactose 1-phosphate (R01092, EC 2.7.1.6). Catalysed by galactokinase: galK (HHA33_13725), galK (HHA33_19995).
3) alpha-D-Galactose 1-phosphate + UDP-glucose <=> UDP-alpha-D-galactose + D-Glucose 1-phosphate. UDP-glucose + alpha-D-Galactose 1-phosphate <=> D-Glucose 1-phosphate + UDP-alpha-D-galactose (R00955, EC 2.7.7.12). Catalysed by UDPglucose--hexose-1-phosphate uridylyltransferase: galT (HHA33_13730), galT (HHA33_19990).
4) UDP-alpha-D-galactose <=> UDP-glucose. UDP-glucose <=> UDP-alpha-D-galactose (R00291, EC 5.1.3.2). Catalysed by UDP-glucose 4-epimerase: galE (HHA33_19985).

Galactonate degradation, De Ley-Doudoroff pathway, galactonate => glycerate-3P (module M00552, complete in this genome)
1) D-Galactonate => 2-Dehydro-3-deoxy-D-galactonate. D-Galactonate <=> 2-Dehydro-3-deoxy-D-galactonate + H2O (R03033, EC 4.2.1.6). Catalysed by galactonate dehydratase: dgoD (HHA33_02315).
2) 2-Dehydro-3-deoxy-D-galactonate => 2-Dehydro-3-deoxy-6-phospho-D-galactonate. ATP + 2-Dehydro-3-deoxy-D-galactonate <=> ADP + 2-Dehydro-3-deoxy-6-phospho-D-galactonate (R03387, EC 2.7.1.58). Catalysed by 2-dehydro-3-deoxygalactonokinase: HHA33_02305.
3) 2-Dehydro-3-deoxy-6-phospho-D-galactonate => D-Glyceraldehyde 3-phosphate. 2-Dehydro-3-deoxy-6-phospho-D-galactonate <=> Pyruvate + D-Glyceraldehyde 3-phosphate (R01064, EC 4.1.2.21). Catalysed by 2-dehydro-3-deoxyphosphogalactonate aldolase: HHA33_02310.
4) D-Glyceraldehyde 3-phosphate => 3-Phospho-D-glyceroyl phosphate. D-Glyceraldehyde 3-phosphate + Orthophosphate + NAD+ <=> 3-Phospho-D-glyceroyl phosphate + NADH + H+ (R01061, EC 1.2.1.12). Catalysed by glyceraldehyde 3-phosphate dehydrogenase (phosphorylating): gapA (HHA33_12560), gap (HHA33_14680), gap (HHA33_15310).
5) 3-Phospho-D-glyceroyl phosphate => 3-Phospho-D-glycerate. ATP + 3-Phospho-D-glycerate <=> ADP + 3-Phospho-D-glyceroyl phosphate (R01512, EC 2.7.2.3). Catalysed by phosphoglycerate kinase: pgk (HHA33_06615).

Further reactions
D-Tagatose 6-phosphate <=> D-Tagatose 1,6-bisphosphate. D-Tagatose 6-phosphate + ATP <=> D-Tagatose 1,6-bisphosphate + ADP (R03236, EC 2.7.1.11). Catalysed by 6-phosphofructokinase 1: pfkA (HHA33_01690), HHA33_01855; 6-phosphofructokinase 2: pfkB (HHA33_12840).
D-Tagatose 6-phosphate <=> D-Tagatose 1,6-bisphosphate. CTP + D-Tagatose 6-phosphate <=> CDP + D-Tagatose 1,6-bisphosphate (R03237, EC 2.7.1.11). Catalysed by 6-phosphofructokinase 1: pfkA, HHA33_01855; 6-phosphofructokinase 2: pfkB.
D-Tagatose 6-phosphate <=> D-Tagatose 1,6-bisphosphate. UTP + D-Tagatose 6-phosphate <=> UDP + D-Tagatose 1,6-bisphosphate (R03238, EC 2.7.1.11). Catalysed by 6-phosphofructokinase 1: pfkA, HHA33_01855; 6-phosphofructokinase 2: pfkB.
D-Tagatose 6-phosphate <=> D-Tagatose 1,6-bisphosphate. ITP + D-Tagatose 6-phosphate <=> IDP + D-Tagatose 1,6-bisphosphate (R03239, EC 2.7.1.11). Catalysed by 6-phosphofructokinase 1: pfkA, HHA33_01855; 6-phosphofructokinase 2: pfkB.
D-Galactose <=> D-Tagatose (R13545, EC 5.3.1.4). Catalysed by L-arabinose isomerase: araA (HHA33_23985).
Lactose => alpha-D-Glucose + D-Galactose. Lactose + H2O <=> alpha-D-Glucose + D-Galactose (R01678, EC 3.2.1.23). Catalysed by beta-galactosidase: HHA33_16055, HHA33_21980.
alpha-D-Glucose <=> alpha-D-Glucose 6-phosphate. ATP + alpha-D-Glucose <=> ADP + alpha-D-Glucose 6-phosphate (R01786, EC 2.7.1.2). Catalysed by glucokinase: glk (HHA33_09410).
Galactan => D-Galactose. Galactan + H2O <=> D-Galactose + Galactan (R01105, EC 3.2.1.23). Catalysed by beta-galactosidase: HHA33_16055, HHA33_21980; beta-galactosidase: HHA33_13760.
Sucrose => D-Glucose + D-Fructose. Sucrose + H2O <=> D-Fructose + D-Glucose (R00801, EC 3.2.1.20, 3.2.1.26). Catalysed by alpha-glucosidase: HHA33_19620, malZ (HHA33_22360); beta-fructofuranosidase: HHA33_06265.
Raffinose => Melibiose. Raffinose + H2O <=> Melibiose + D-Fructose (R02410, EC 3.2.1.26). Catalysed by beta-fructofuranosidase: HHA33_06265.
Stachyose => D-Gal alpha 1->6D-Gal alpha 1->6D-Glucose. Stachyose + H2O <=> D-Gal alpha 1->6D-Gal alpha 1->6D-Glucose + D-Fructose (R03635, EC 3.2.1.26). Catalysed by beta-fructofuranosidase: HHA33_06265.
D-Glucose 1-phosphate <=> UDP-glucose. UTP + D-Glucose 1-phosphate <=> Diphosphate + UDP-glucose (R00289, EC 2.7.7.9). Catalysed by UTP--glucose-1-phosphate uridylyltransferase: galU (HHA33_06985), galF (HHA33_11010), galU (HHA33_16250).
D-Glucose 1-phosphate <=> alpha-D-Glucose 6-phosphate (R00959, EC 5.4.2.2). Catalysed by phosphoglucomutase: pgm (HHA33_20245).

Modules complete in this genome
Galactonate degradation, De Ley-Doudoroff pathway, galactonate => glycerate-3P (M00552)
Galactose degradation, Leloir pathway, galactose => alpha-D-glucose-1P (M00632)
UDP-Gal biosynthesis, Gal => UDP-Gal (M00554)
